Organism: Qipengyuania oceanensis. Proteins placed by automatic annotation (unreviewed entries).

Sub-pathway: UDP-N-acetyl-alpha-D-glucosamine from N-acetyl-alpha-D-glucosamine 1-phosphate
Step 1 of 1: UDP-N-acetylglucosamine diphosphorylase (EC 2.7.7.23); glucosamine-1-phosphate N-acetyltransferase (EC 2.3.1.157). Genes: glmU (GRI48_03980, A0A844YF45)
  N-acetyl-alpha-D-glucosamine 1-phosphate + UTP + H(+) = UDP-N-acetyl-alpha-D-glucosamine + diphosphate [RHEA:13509]
  alpha-D-glucosamine 1-phosphate + acetyl-CoA = N-acetyl-alpha-D-glucosamine 1-phosphate + CoA + H(+) [RHEA:13725]

Pathway: UDP-N-acetyl-alpha-D-glucosamine biosynthesis (nucleotide-sugar biosynthesis) in Qipengyuania oceanensis.
